Organism: Patiriisocius marinus. Proteins placed by automatic annotation (unreviewed entries).

Sub-pathway: acetyl-CoA from acetate
Step 1 of 2: acetate kinase (EC 2.7.2.1). Genes: ackA (ULMA_02210, A0A5J4IXC8)
  acetate + ATP = acetyl phosphate + ADP [RHEA:11352]
Step 2 of 2: phosphate acetyltransferase (EC 2.3.1.8). Genes: pta (ULMA_02220, A0A5J4IU03)
  acetyl-CoA + phosphate = acetyl phosphate + CoA [RHEA:19521]

Pathway: acetyl-CoA biosynthesis (metabolic intermediate biosynthesis) in Patiriisocius marinus.
